LOC104818303 targets
Tarenaya hassleriana, PlantRegMap

Product: ethylene-responsive transcription factor ERF104-like
Method: promoter motif matches that lie in conserved elements or pass the FunTFBS conservation filter

Targets with a functional binding site (FunTFBS) (457):
LOC104798512, LOC104798554, LOC104798892, LOC104798938, LOC104798952, LOC104799035, LOC104799367, LOC104799475, LOC104799527, LOC104799540, LOC104799557, LOC104799672, LOC104799782, LOC104799787, LOC104799828, LOC104799999, LOC104800110, LOC104800128, LOC104800213, LOC104800230, LOC104800297, LOC104800330, LOC104800427, LOC104800441, LOC104800654,
LOC104800708, LOC104800798, LOC104800836, LOC104800996, LOC104801178, LOC104801266, LOC104801337, LOC104801517, LOC104801575, LOC104801689, LOC104801718, LOC104801723, LOC104801800, LOC104801929, LOC104801983, LOC104802120, LOC104802138, LOC104802212, LOC104802252, LOC104802261, LOC104802269, LOC104802271, LOC104802376, LOC104802393, LOC104802444,
LOC104802457, LOC104802565, LOC104802594, LOC104802670, LOC104802676, LOC104802677, LOC104802714, LOC104802716, LOC104802866, LOC104802959, LOC104802977, LOC104803044, LOC104803061, LOC104803077, LOC104803098, LOC104803140, LOC104803330, LOC104803387, LOC104803504, LOC104803607, LOC104803678, LOC104803831, LOC104803835, LOC104803891, LOC104803899,
LOC104804033, LOC104804253, LOC104804379, LOC104804455, LOC104804554, LOC104804586, LOC104804589, LOC104804594, LOC104804641, LOC104804771, LOC104804875, LOC104804901, LOC104804908, LOC104804912, LOC104804936, LOC104804938, LOC104805058, LOC104805069, LOC104805276, LOC104805293, LOC104805327, LOC104805328, LOC104805364, LOC104805368, LOC104805500,
LOC104805502, LOC104805534, LOC104805563, LOC104805660, LOC104805693, LOC104805794, LOC104805917, LOC104806112, LOC104806195, LOC104806217, LOC104806452, LOC104806600, LOC104806697, LOC104806738, LOC104806765, LOC104806766, LOC104806815, LOC104806832, LOC104806875, LOC104806882, LOC104806999, LOC104807012, LOC104807025, LOC104807029, LOC104807133,
LOC104807175, LOC104807277, LOC104807325, LOC104807341, LOC104807342, LOC104807420, LOC104807581, LOC104807806, LOC104807906, LOC104808063, LOC104808134, LOC104808203, LOC104808324, LOC104808362, LOC104808395, LOC104808617, LOC104808683, LOC104808686, LOC104808814, LOC104808888, LOC104809056, LOC104809061, LOC104809612, LOC104809701, LOC104809762,
LOC104809912, LOC104809952, LOC104809956, LOC104809973, LOC104810222, LOC104810296, LOC104810317, LOC104810462, LOC104810619, LOC104810643, LOC104810821, LOC104810974, LOC104811063, LOC104811064, LOC104811074, LOC104811183, LOC104811269, LOC104811378, LOC104811445, LOC104811527, LOC104811615, LOC104811694, LOC104811741, LOC104811770, LOC104811850,
LOC104811851, LOC104811885, LOC104811925, LOC104812008, LOC104812077, LOC104812116, LOC104812213, LOC104812269, LOC104812283, LOC104812351, LOC104812397, LOC104812399, LOC104812416, LOC104812443, LOC104812445, LOC104812649, LOC104812737, LOC104812740, LOC104812886, LOC104812911, LOC104812943, LOC104813029, LOC104813257, LOC104813290, LOC104813311,
LOC104813339, LOC104813352, LOC104813361, LOC104813392, LOC104813429, LOC104813468, LOC104813480, LOC104813483, LOC104813491, LOC104813512, LOC104813525, LOC104813659, LOC104813669, LOC104813677, LOC104813729, LOC104813790, LOC104813896, LOC104814106, LOC104814232, LOC104814268, LOC104814295, LOC104814335, LOC104814350, LOC104814352, LOC104814374,
LOC104814403, LOC104814445, LOC104814450, LOC104814527, LOC104814528, LOC104814578, LOC104814610, LOC104814699, LOC104814866, LOC104814902, LOC104814918, LOC104815084, LOC104815109, LOC104815254, LOC104815286, LOC104815365, LOC104815405, LOC104815410, LOC104815435, LOC104815645, LOC104815832, LOC104815868, LOC104815959, LOC104815960, LOC104815979,
LOC104816018, LOC104816038, LOC104816140, LOC104816340, LOC104816384, LOC104816419, LOC104816757, LOC104816779, LOC104816831, LOC104816946, LOC104817007, LOC104817071, LOC104817170, LOC104817195, LOC104817267, LOC104817444, LOC104817462, LOC104817606, LOC104817664, LOC104817787, LOC104817795, LOC104817830, LOC104817853, LOC104817933, LOC104817947,
LOC104817949, LOC104817965, LOC104818100, LOC104818103, LOC104818120, LOC104818247, LOC104818285, LOC104818435, LOC104818436, LOC104818439, LOC104818445, LOC104818531, LOC104818640, LOC104818678, LOC104818700, LOC104818788, LOC104818879, LOC104818953, LOC104818989, LOC104819024, LOC104819237, LOC104819242, LOC104819257, LOC104819266, LOC104819306,
LOC104819339, LOC104819519, LOC104819712, LOC104819766, LOC104819797, LOC104819835, LOC104819837, LOC104820013, LOC104820107, LOC104820155, LOC104820189, LOC104820195, LOC104820211, LOC104820283, LOC104820391, LOC104820431, LOC104820438, LOC104820442, LOC104820446, LOC104820511, LOC104820512, LOC104820513, LOC104820515, LOC104820621, LOC104820719,
LOC104820749, LOC104820875, LOC104820877, LOC104820938, LOC104821006, LOC104821218, LOC104821245, LOC104821246, LOC104821249, LOC104821288, LOC104821312, LOC104821397, LOC104821522, LOC104821570, LOC104821584, LOC104821607, LOC104821678, LOC104821680, LOC104821822, LOC104821837, LOC104821933, LOC104822041, LOC104822120, LOC104822240, LOC104822364,
LOC104822400, LOC104822419, LOC104822478, LOC104822486, LOC104822514, LOC104822659, LOC104822664, LOC104822698, LOC104822714, LOC104822720, LOC104822781, LOC104822827, LOC104822889, LOC104822893, LOC104822915, LOC104823064, LOC104823194, LOC104823217, LOC104823221, LOC104823257, LOC104823362, LOC104823438, LOC104823463, LOC104823502, LOC104823578,
LOC104823598, LOC104823621, LOC104823893, LOC104823895, LOC104823905, LOC104823944, LOC104824096, LOC104824375, LOC104824406, LOC104824436, LOC104824499, LOC104824517, LOC104824519, LOC104824523, LOC104824538, LOC104824545, LOC104824608, LOC104824669, LOC104824672, LOC104824825, LOC104824894, LOC104825031, LOC104825032, LOC104825079, LOC104825083,
LOC104825196, LOC104825298, LOC104825307, LOC104825308, LOC104825466, LOC104825516, LOC104825579, LOC104825662, LOC104825729, LOC104825740, LOC104825763, LOC104825805, LOC104825857, LOC104825863, LOC104825909, LOC104825961, LOC104826151, LOC104826159, LOC104826160, LOC104826257, LOC104826314, LOC104826332, LOC104826408, LOC104826447, LOC104826604,
LOC104826621, LOC104826630, LOC104826842, LOC104826902, LOC104826907, LOC104826957, LOC104826981, LOC104826989, LOC104827036, LOC104827052, LOC104827053, LOC104827077, LOC104827164, LOC104827262, LOC104827269, LOC104827270, LOC104827273, LOC104827282, LOC104827384, LOC104827390, LOC104827402, LOC104827412, LOC104827451, LOC104827465, LOC104827476,
LOC104827734, TRNAE-CUC, TRNAI-AAU, TRNAK-CUU, TRNAM-CAU, TRNAS-CGA, TRNAS-UGA

Targets with a motif in a conserved element (1179):
LOC104798369, LOC104798373, LOC104798416, LOC104798441, LOC104798483, LOC104798501, LOC104798522, LOC104798540, LOC104798553, LOC104798555, LOC104798558, LOC104798563, LOC104798565, LOC104798572, LOC104798592, LOC104798593, LOC104798618, LOC104798675, LOC104798677, LOC104798688, LOC104798690, LOC104798741, LOC104798781, LOC104798828, LOC104798831,
LOC104798864, LOC104798886, LOC104798887, LOC104798945, LOC104798950, LOC104798953, LOC104798960, LOC104798974, LOC104799068, LOC104799080, LOC104799127, LOC104799148, LOC104799162, LOC104799213, LOC104799218, LOC104799310, LOC104799312, LOC104799313, LOC104799322, LOC104799376, LOC104799424, LOC104799462, LOC104799465, LOC104799509, LOC104799532,
LOC104799570, LOC104799578, LOC104799612, LOC104799616, LOC104799654, LOC104799657, LOC104799691, LOC104799697, LOC104799698, LOC104799737, LOC104799813, LOC104799814, LOC104799847, LOC104799848, LOC104799870, LOC104799932, LOC104799965, LOC104800034, LOC104800065, LOC104800069, LOC104800086, LOC104800090, LOC104800091, LOC104800094, LOC104800097,
LOC104800098, LOC104800170, LOC104800185, LOC104800188, LOC104800195, LOC104800207, LOC104800260, LOC104800311, LOC104800315, LOC104800342, LOC104800359, LOC104800423, LOC104800478, LOC104800510, LOC104800512, LOC104800526, LOC104800558, LOC104800677, LOC104800768, LOC104800772, LOC104800775, LOC104800818, LOC104800824, LOC104800838, LOC104800866,
LOC104800868, LOC104800910, LOC104800913, LOC104800914, LOC104800942, LOC104800943, LOC104800966, LOC104800979, LOC104800992, LOC104801011, LOC104801019, LOC104801043, LOC104801062, LOC104801083, LOC104801085, LOC104801088, LOC104801159, LOC104801179, LOC104801195, LOC104801209, LOC104801210, LOC104801212, LOC104801229, LOC104801245, LOC104801284,
LOC104801288, LOC104801290, LOC104801296, LOC104801339, LOC104801439, LOC104801450, LOC104801456, LOC104801458, LOC104801488, LOC104801521, LOC104801534, LOC104801547, LOC104801571, LOC104801587, LOC104801617, LOC104801652, LOC104801664, LOC104801678, LOC104801680, LOC104801685, LOC104801691, LOC104801700, LOC104801732, LOC104801754, LOC104801760,
LOC104801766, LOC104801767, LOC104801884, LOC104801888, LOC104801954, LOC104802003, LOC104802066, LOC104802077, LOC104802083, LOC104802153, LOC104802181, LOC104802254, LOC104802266, LOC104802307, LOC104802321, LOC104802322, LOC104802347, LOC104802348, LOC104802394, LOC104802481, LOC104802482, LOC104802488, LOC104802506, LOC104802529, LOC104802600,
LOC104802607, LOC104802639, LOC104802640, LOC104802696, LOC104802734, LOC104802735, LOC104802742, LOC104802761, LOC104802771, LOC104802779, LOC104802796, LOC104802806, LOC104802823, LOC104802831, LOC104802833, LOC104802843, LOC104802856, LOC104802873, LOC104802927, LOC104802967, LOC104803022, LOC104803068, LOC104803072, LOC104803090, LOC104803214,
LOC104803216, LOC104803223, LOC104803233, LOC104803235, LOC104803271, LOC104803280, LOC104803317, LOC104803376, LOC104803505, LOC104803509, LOC104803514, LOC104803523, LOC104803550, LOC104803571, LOC104803585, LOC104803631, LOC104803689, LOC104803690, LOC104803743, LOC104803762, LOC104803777, LOC104803822, LOC104803844, LOC104803864, LOC104803865,
LOC104803866, LOC104803872, LOC104803888, LOC104803945, LOC104803963, LOC104803965, LOC104803975, LOC104804003, LOC104804077, LOC104804079, LOC104804081, LOC104804095, LOC104804096, LOC104804128, LOC104804140, LOC104804155, LOC104804183, LOC104804218, LOC104804257, LOC104804279, LOC104804352, LOC104804365, LOC104804372, LOC104804375, LOC104804380,
LOC104804398, LOC104804405, LOC104804421, LOC104804433, LOC104804457, LOC104804487, LOC104804515, LOC104804538, LOC104804582, LOC104804583, LOC104804584, LOC104804585, LOC104804592, LOC104804672, LOC104804689, LOC104804696, LOC104804713, LOC104804749, LOC104804764, LOC104804789, LOC104804794, LOC104804795, LOC104804797, LOC104804811, LOC104804817,
LOC104804821, LOC104804900, LOC104804918, LOC104804979, LOC104805057, LOC104805070, LOC104805080, LOC104805088, LOC104805177, LOC104805188, LOC104805189, LOC104805206, LOC104805275, LOC104805277, LOC104805300, LOC104805316, LOC104805319, LOC104805320, LOC104805322, LOC104805329, LOC104805345, LOC104805469, LOC104805470, LOC104805474, LOC104805578,
LOC104805619, LOC104805633, LOC104805646, LOC104805648, LOC104805651, LOC104805710, LOC104805711, LOC104805742, LOC104805815, LOC104805867, LOC104805943, LOC104805949, LOC104805951, LOC104805952, LOC104805953, LOC104805974, LOC104805981, LOC104805984, LOC104806062, LOC104806115, LOC104806161, LOC104806178, LOC104806204, LOC104806292, LOC104806296,
LOC104806340, LOC104806407, LOC104806421, LOC104806422, LOC104806447, LOC104806482, LOC104806509, LOC104806538, LOC104806587, LOC104806662, LOC104806710, LOC104806727, LOC104806748, LOC104806749, LOC104806788, LOC104806805, LOC104806806, LOC104806829, LOC104806864, LOC104806877, LOC104806948, LOC104807109, LOC104807157, LOC104807164, LOC104807235,
LOC104807241, LOC104807244, LOC104807261, LOC104807322, LOC104807330, LOC104807337, LOC104807349, LOC104807397, LOC104807403, LOC104807405, LOC104807416, LOC104807423, LOC104807433, LOC104807441, LOC104807448, LOC104807449, LOC104807489, LOC104807493, LOC104807501, LOC104807553, LOC104807576, LOC104807587, LOC104807590, LOC104807596, LOC104807599,
LOC104807623, LOC104807660, LOC104807672, LOC104807680, LOC104807683, LOC104807705, LOC104807711, LOC104807807, LOC104807835, LOC104807838, LOC104807853, LOC104807867, LOC104807872, LOC104807894, LOC104807895, LOC104807928, LOC104807930, LOC104807940, LOC104807962, LOC104807968, LOC104808023, LOC104808037, LOC104808092, LOC104808095, LOC104808097,
LOC104808116, LOC104808127, LOC104808192, LOC104808195, LOC104808204, LOC104808226, LOC104808237, LOC104808262, LOC104808274, LOC104808344, LOC104808350, LOC104808354, LOC104808357, LOC104808384, LOC104808428, LOC104808509, LOC104808539, LOC104808560, LOC104808573, LOC104808589, LOC104808607, LOC104808641, LOC104808716, LOC104808722, LOC104808724,
LOC104808725, LOC104808728, LOC104808732, LOC104808742, LOC104808787, LOC104808802, LOC104808803, LOC104808815, LOC104808828, LOC104808887, LOC104809004, LOC104809006, LOC104809012, LOC104809072, LOC104809173, LOC104809304, LOC104809305, LOC104809308, LOC104809318, LOC104809326, LOC104809370, LOC104809418, LOC104809433, LOC104809518, LOC104809526,
LOC104809568, LOC104809571, LOC104809581, LOC104809592, LOC104809641, LOC104809646, LOC104809661, LOC104809669, LOC104809679, LOC104809688, LOC104809705, LOC104809755, LOC104809758, LOC104809773, LOC104809791, LOC104809821, LOC104809843, LOC104809845, LOC104809909, LOC104809944, LOC104809959, LOC104809962, LOC104809967, LOC104809970, LOC104809977,
LOC104810028, LOC104810068, LOC104810078, LOC104810080, LOC104810083, LOC104810134, LOC104810142, LOC104810155, LOC104810187, LOC104810197, LOC104810271, LOC104810302, LOC104810329, LOC104810344, LOC104810346, LOC104810347, LOC104810365, LOC104810398, LOC104810436, LOC104810454, LOC104810464, LOC104810468, LOC104810493, LOC104810508, LOC104810524,
LOC104810527, LOC104810535, LOC104810542, LOC104810571, LOC104810572, LOC104810589, LOC104810692, LOC104810710, LOC104810713, LOC104810714, LOC104810806, LOC104810810, LOC104810816, LOC104810820, LOC104810861, LOC104810925, LOC104810926, LOC104810929, LOC104810958, LOC104810973, LOC104811045, LOC104811047, LOC104811102, LOC104811230, LOC104811237,
LOC104811248, LOC104811280, LOC104811287, LOC104811389, LOC104811418, LOC104811423, LOC104811451, LOC104811481, LOC104811602, LOC104811605, LOC104811613, LOC104811618, LOC104811620, LOC104811627, LOC104811642, LOC104811644, LOC104811645, LOC104811654, LOC104811682, LOC104811692, LOC104811708, LOC104811720, LOC104811755, LOC104811757, LOC104811787,
LOC104811792, LOC104811804, LOC104811833, LOC104811836, LOC104811838, LOC104811874, LOC104811875, LOC104811920, LOC104811977, LOC104811985, LOC104812006, LOC104812059, LOC104812100, LOC104812129, LOC104812141, LOC104812144, LOC104812188, LOC104812225, LOC104812233, LOC104812255, LOC104812342, LOC104812396, LOC104812409, LOC104812410, LOC104812475,
LOC104812479, LOC104812486, LOC104812505, LOC104812523, LOC104812616, LOC104812640, LOC104812644, LOC104812669, LOC104812693, LOC104812752, LOC104812753, LOC104812764, LOC104812766, LOC104812803, LOC104812807, LOC104812808, LOC104812814, LOC104812824, LOC104812842, LOC104812845, LOC104812856, LOC104812866, LOC104812889, LOC104812907, LOC104812919,
LOC104812947, LOC104812954, LOC104813030, LOC104813051, LOC104813116, LOC104813118, LOC104813138, LOC104813141, LOC104813144, LOC104813156, LOC104813181, LOC104813198, LOC104813229, LOC104813263, LOC104813268, LOC104813357, LOC104813385, LOC104813386, LOC104813410, LOC104813431, LOC104813432, LOC104813444, LOC104813489, LOC104813509, LOC104813534,
LOC104813542, LOC104813550, LOC104813586, LOC104813619, LOC104813620, LOC104813675, LOC104813681, LOC104813701, LOC104813735, LOC104813826, LOC104813910, LOC104813969, LOC104813981, LOC104813996, LOC104813998, LOC104814011, LOC104814067, LOC104814090, LOC104814098, LOC104814204, LOC104814223, LOC104814247, LOC104814303, LOC104814320, LOC104814394,
LOC104814398, LOC104814449, LOC104814472, LOC104814494, LOC104814496, LOC104814499, LOC104814509, LOC104814518, LOC104814532, LOC104814557, LOC104814595, LOC104814612, LOC104814638, LOC104814655, LOC104814658, LOC104814704, LOC104814709, LOC104814781, LOC104814783, LOC104814798, LOC104814816, LOC104814839, LOC104814841, LOC104814862, LOC104814896,
LOC104814926, LOC104814958, LOC104815005, LOC104815006, LOC104815033, LOC104815049, LOC104815062, LOC104815126, LOC104815151, LOC104815219, LOC104815257, LOC104815302, LOC104815363, LOC104815384, LOC104815437, LOC104815439, LOC104815457, LOC104815468, LOC104815470, LOC104815484, LOC104815486, LOC104815513, LOC104815523, LOC104815574, LOC104815593,
LOC104815594, LOC104815607, LOC104815696, LOC104815752, LOC104815768, LOC104815785, LOC104815794, LOC104815827, LOC104815863, LOC104815870, LOC104815871, LOC104815872, LOC104815935, LOC104815937, LOC104815938, LOC104815972, LOC104815978, LOC104815990, LOC104815997, LOC104816011, LOC104816029, LOC104816036, LOC104816099, LOC104816105, LOC104816106,
LOC104816122, LOC104816151, LOC104816192, LOC104816217, LOC104816218, LOC104816257, LOC104816263, LOC104816288, LOC104816292, LOC104816378, LOC104816380, LOC104816385, LOC104816386, LOC104816387, LOC104816395, LOC104816454, LOC104816532, LOC104816547, LOC104816551, LOC104816566, LOC104816581, LOC104816605, LOC104816639, LOC104816653, LOC104816660,
LOC104816666, LOC104816803, LOC104816820, LOC104816839, LOC104816842, LOC104816944, LOC104816996, LOC104817143, LOC104817166, LOC104817180, LOC104817209, LOC104817235, LOC104817239, LOC104817254, LOC104817265, LOC104817273, LOC104817315, LOC104817316, LOC104817355, LOC104817356, LOC104817402, LOC104817409, LOC104817435, LOC104817461, LOC104817472,
LOC104817481, LOC104817488, LOC104817497, LOC104817531, LOC104817545, LOC104817601, LOC104817743, LOC104817755, LOC104817762, LOC104817781, LOC104817844, LOC104817860, LOC104817889, LOC104817907, LOC104817916, LOC104817934, LOC104817981, LOC104817982, LOC104818085, LOC104818086, LOC104818108, LOC104818186, LOC104818190, LOC104818219, LOC104818220,
LOC104818243, LOC104818253, LOC104818255, LOC104818284, LOC104818339, LOC104818354, LOC104818362, LOC104818374, LOC104818420, LOC104818422, LOC104818437, LOC104818453, LOC104818455, LOC104818460, LOC104818487, LOC104818492, LOC104818493, LOC104818504, LOC104818505, LOC104818638, LOC104818643, LOC104818652, LOC104818662, LOC104818683, LOC104818797,
LOC104818815, LOC104818837, LOC104818849, LOC104818851, LOC104818858, LOC104818994, LOC104819055, LOC104819064, LOC104819098, LOC104819155, LOC104819168, LOC104819171, LOC104819209, LOC104819217, LOC104819253, LOC104819302, LOC104819304, LOC104819315, LOC104819322, LOC104819340, LOC104819390, LOC104819409, LOC104819509, LOC104819518, LOC104819524,
LOC104819550, LOC104819557, LOC104819574, LOC104819582, LOC104819639, LOC104819657, LOC104819665, LOC104819681, LOC104819686, LOC104819691, LOC104819748, LOC104819749, LOC104819752, LOC104819757, LOC104819800, LOC104819804, LOC104819845, LOC104819851, LOC104819852, LOC104819855, LOC104819858, LOC104819874, LOC104819875, LOC104819903, LOC104819914,
LOC104820015, LOC104820110, LOC104820134, LOC104820150, LOC104820153, LOC104820190, LOC104820201, LOC104820269, LOC104820270, LOC104820291, LOC104820302, LOC104820393, LOC104820418, LOC104820506, LOC104820520, LOC104820581, LOC104820601, LOC104820649, LOC104820651, LOC104820653, LOC104820660, LOC104820702, LOC104820728, LOC104820746, LOC104820775,
LOC104820813, LOC104820815, LOC104820816, LOC104820817, LOC104820845, LOC104820847, LOC104820861, LOC104820862, LOC104820911, LOC104820917, LOC104820918, LOC104820926, LOC104820939, LOC104820947, LOC104820951, LOC104820952, LOC104820965, LOC104820978, LOC104820981, LOC104820991, LOC104821001, LOC104821111, LOC104821152, LOC104821160, LOC104821162,
LOC104821177, LOC104821186, LOC104821203, LOC104821244, LOC104821333, LOC104821334, LOC104821367, LOC104821383, LOC104821438, LOC104821450, LOC104821460, LOC104821520, LOC104821558, LOC104821561, LOC104821595, LOC104821621, LOC104821660, LOC104821663, LOC104821693, LOC104821699, LOC104821725, LOC104821758, LOC104821777, LOC104821805, LOC104821906,
LOC104821911, LOC104821986, LOC104822005, LOC104822067, LOC104822069, LOC104822074, LOC104822078, LOC104822080, LOC104822124, LOC104822233, LOC104822298, LOC104822311, LOC104822313, LOC104822346, LOC104822359, LOC104822372, LOC104822401, LOC104822456, LOC104822473, LOC104822493, LOC104822494, LOC104822517, LOC104822523, LOC104822536, LOC104822595,
LOC104822689, LOC104822725, LOC104822728, LOC104822738, LOC104822804, LOC104822843, LOC104822846, LOC104822925, LOC104822951, LOC104823073, LOC104823077, LOC104823080, LOC104823081, LOC104823122, LOC104823151, LOC104823156, LOC104823168, LOC104823172, LOC104823182, LOC104823192, LOC104823219, LOC104823222, LOC104823230, LOC104823252, LOC104823265,
LOC104823284, LOC104823292, LOC104823304, LOC104823306, LOC104823359, LOC104823406, LOC104823449, LOC104823505, LOC104823542, LOC104823644, LOC104823676, LOC104823687, LOC104823695, LOC104823696, LOC104823706, LOC104823786, LOC104823810, LOC104823854, LOC104823904, LOC104823972, LOC104823974, LOC104824051, LOC104824060, LOC104824094, LOC104824140,
LOC104824234, LOC104824285, LOC104824289, LOC104824318, LOC104824370, LOC104824384, LOC104824401, LOC104824451, LOC104824465, LOC104824471, LOC104824527, LOC104824532, LOC104824561, LOC104824599, LOC104824645, LOC104824683, LOC104824697, LOC104824707, LOC104824709, LOC104824737, LOC104824738, LOC104824752, LOC104824827, LOC104824854, LOC104824871,
LOC104824886, LOC104824893, LOC104824948, LOC104824995, LOC104825012, LOC104825016, LOC104825037, LOC104825040, LOC104825042, LOC104825060, LOC104825078, LOC104825109, LOC104825110, LOC104825115, LOC104825130, LOC104825152, LOC104825158, LOC104825165, LOC104825301, LOC104825303, LOC104825305, LOC104825325, LOC104825331, LOC104825382, LOC104825419,
LOC104825420, LOC104825515, LOC104825550, LOC104825595, LOC104825606, LOC104825614, LOC104825624, LOC104825629, LOC104825659, LOC104825672, LOC104825685, LOC104825703, LOC104825742, LOC104825772, LOC104825773, LOC104825809, LOC104825837, LOC104825894, LOC104825918, LOC104825919, LOC104825930, LOC104825939, LOC104825957, LOC104825978, LOC104825997,
LOC104826003, LOC104826004, LOC104826013, LOC104826029, LOC104826037, LOC104826038, LOC104826051, LOC104826061, LOC104826066, LOC104826091, LOC104826096, LOC104826106, LOC104826179, LOC104826226, LOC104826276, LOC104826298, LOC104826309, LOC104826329, LOC104826376, LOC104826390, LOC104826426, LOC104826452, LOC104826589, LOC104826592, LOC104826593,
LOC104826597, LOC104826729, LOC104826781, LOC104826838, LOC104826874, LOC104826884, LOC104826895, LOC104826918, LOC104826923, LOC104826945, LOC104826946, LOC104826955, LOC104826986, LOC104826990, LOC104827011, LOC104827016, LOC104827018, LOC104827108, LOC104827121, LOC104827123, LOC104827124, LOC104827169, LOC104827184, LOC104827203, LOC104827204,
LOC104827285, LOC104827336, LOC104827347, LOC104827358, LOC104827401, LOC104827422, LOC104827577, LOC104827599, LOC104827604, LOC104827618, LOC104827645, LOC104827658, LOC104827684, LOC104827695, LOC104827698, TRNAA-AGC, TRNAC-GCA, TRNAF-GAA, TRNAG-CCC, TRNAG-UCC, TRNAH-GUG, TRNAI-UAU, TRNAL-CAA, TRNAL-UAA, TRNAS-AGA,
TRNAT-AGU, TRNAV-AAC, TRNAW-CCA, TRNAY-GUA
